A KEGG organism pathway
Organism: Gasterosteus aculeatus (three-spined stickleback) (Eukaryotes > Animals > Fishes > other Teleostei)
Genes are placed on KEGG's reference pathway by orthology. The organism may not use every step.

Reactions
  UDP-alpha-D-galactose + Procollagen 5-hydroxy-L-lysine <=> UDP + 5-(D-Galactosyloxy)-L-lysine-procollagen (R03380, EC 2.4.1.50). Catalysed by collagen beta-1,O-galactosyltransferase: colgalt2 (120824030), 120825637, colgalt1a (120827177), cercam (120832245); lysyl hydroxylase/galactosyltransferase/glucosyltransferase: plod3 (120822297).
  UDP-glucose + 5-(D-Galactosyloxy)-L-lysine-procollagen <=> UDP + 1,2-D-Glucosyl-5-D-(galactosyloxy)-L-lysine-procollagen (R04491, EC 2.4.1.66). Catalysed by lysyl hydroxylase/galactosyltransferase/glucosyltransferase: plod3.
  UDP-N-acetyl-D-galactosamine + [Protein]-L-serine <=> UDP + Tn antigen (R05907, EC 2.4.1.41). Catalysed by polypeptide N-acetylgalactosaminyltransferase: galnt14 (120808409), 120809345, 120809757, galnt1 (120810956), galnt2 (120811878), galnt11 (120815210), 120817709, 120822158, 120822435, galnt7 (120824862), poc1bl (120826359), galnt12 (120826360), 120826937, 120828942, galnt6 (120829094), galnt17 (120829675), galnt9 (120830886), galnt16 (120833126), galnt3 (120833846), 120833917, galnt13 (120834061), galnt18b (120835290).
  UDP-D-galactose + Tn antigen <=> UDP + Thomsen-Friedenreich antigen (R05908, EC 2.4.1.122). Catalysed by glycoprotein-N-acetylgalactosamine 3-beta-galactosyltransferase: si:dkey-202e17.1 (120826843), c1galt1a (120829107), c1galt1b (120835601); C1GALT1-specific chaperone 1: c1galt1c1 (120817275).
  Dolichyl phosphate D-mannose + [Protein]-L-serine <=> Dolichyl phosphate + G13027 (R07620, EC 2.4.1.109). Catalysed by dolichyl-phosphate-mannose-protein mannosyltransferase: pomt1 (120831034), pomt2 (120832527).
  UDP-D-xylose + G13051 <=> UDP + G03532 (R09290, EC 2.4.2.42). Catalysed by UDP-D-xylose:beta-D-glucoside alpha-1,3-D-xylosyltransferase: 120809430, gxylt1b (120818428), gxylt2 (120834810).
  GDP-L-fucose + [Protein]-L-serine <=> GDP + G13052 (R09295, EC 2.4.1.221). Catalysed by peptide-O-fucosyltransferase: pofut1 (120828804), pofut2 (120834167).
  UDP-N-acetyl-D-glucosamine + G13052 <=> UDP + G13053 (R09296, EC 2.4.1.222). Catalysed by fringe: mfng (120815096), rfng (120819026), 120825560, lfng (120828401).
  CMP-N-acetylneuraminate + G13054 <=> CMP + G05914 (R09297, EC 2.4.3.6). Catalysed by N-acetyllactosaminide alpha-2,3-sialyltransferase (sialyltransferase 6): st3gal3b (120815902), st3gal3a (120824016).
  CMP-N-acetylneuraminate + G13054 <=> CMP + G10982 (R09298, EC 2.4.3.1). Catalysed by beta-galactoside alpha-2,6-sialyltransferase (sialyltransferase 1): st6gal1 (100653425); beta-galactoside alpha-2,6-sialyltransferase (sialyltransferase 2): st6gal2 (100653424).
  UDP-D-galactose + G13053 <=> UDP + G13054 (R09299, EC 2.4.1.-). Catalysed by beta-1,4-galactosyltransferase 1: 120811611, b4galt1l (120817303); beta-1,4-galactosyltransferase 2: b4galt2 (120816058); beta-1,4-galactosyltransferase 3: si:dkey-199f5.8 (120810580), b4galt3 (120829516).
  UDP-N-acetyl-D-glucosamine + [Protein]-L-serine <=> UDP + G12573 (R09304, EC 2.4.1.255). Catalysed by protein O-GlcNAc transferase: ogt.1 (120818201); EGF domain-specific O-GlcNAc transferase: eogt (120835659).
  UDP-D-glucose + [Protein]-L-serine <=> UDP + G13051 (R09315, EC 2.4.1.376). Catalysed by EGF-domain serine glucosyl/xylosyltransferase: poglut1 (120820785).
  UDP-D-glucose + G13052 <=> UDP + G10981 (R09316, EC 2.4.1.-). Catalysed by UDP-glucose:O-linked fucose beta-1,3-glucosyltransferase: b3glcta (120822288), b3glctb (120822550).
  UDP-D-xylose + G03532 <=> UDP + G10913 (R12637, EC 2.4.2.62). Catalysed by xylosyl alpha-1,3-xylosyltransferase: xxylt1 (120824028).

Other genes on the map
  fut11 (120818014): peptide-O-fucosyltransferase [K11257; EC 2.4.1.221]

Name of this pathway: Other types of O-glycan biosynthesis - Gasterosteus aculeatus (three-spined stickleback)
KEGG pathway gat00514
Class: Metabolism > Glycan biosynthesis and metabolism

O-linked glycosylation is the attachment of monosaccharides to the hydroxyl groups of amino acids, mostly serine and threonine, and is found in eukaryotes, archaea and bacteria. O-glycans exhibit diverse types of modifications where the innermost monosaccharide is N-acetylgalactosamine (map00512), mannose in mammals (map00515), and others (this map) including N-acetylglucosamine, fucose, glucose, galactose, mannose in yeast and arabinose in plants.
